Clusters of the STRING functional association network
Organism: Leptospira santarosai serovar Shermani str. LT 821
Each line gives the genes, then the name.

LSS_19640, LSS_RS14150, LSS_RS14145, LSS_RS14140, LSS_RS14135 -> Mixed, incl. Adenosylhomocysteinase activity, and Glycosyltransferase Family 4
LSS_RS01015, LSS_RS01020, LSS_RS01025, LSS_RS01030, LSS_RS01035, LSS_RS01040, LSS_RS01045, LSS_RS01050, LSS_RS15615, LSS_RS15620, LSS_22950 -> Mostly uncharacterized, incl. Zinc-binding dehydrogenase, and Protein of unknown function (DUF3347)
LSS_RS01025, LSS_RS01030, LSS_RS01035, LSS_RS01040, LSS_RS01045 -> Mixed, incl. Zinc-binding dehydrogenase, and Thioredoxin-like superfamily
LSS_RS05780, LSS_RS21285, LSS_RS05370, LSS_RS05170, LSS_RS02530, LSS_RS16720, LSS_RS16715, LSS_RS16705, LSS_RS16700, LSS_RS16695, LSS_RS16690, LSS_RS16685, LSS_06010, LSS_RS16510, LSS_RS16505, LSS_RS16490, LSS_RS16485, LSS_RS16480, LSS_RS16475, LSS_RS16470, LSS_06250, LSS_RS01560, LSS_08029, LSS_RS09765, LSS_RS09775, LSS_RS09785, LSS_RS09790, LSS_RS09795, LSS_RS09800, LSS_RS09805, LSS_RS09810, LSS_09713, lmtA, LSS_RS08905, LSS_RS08910, LSS_RS08915, LSS_RS08920, LSS_RS11935, LSS_RS11930, LSS_RS04395, LSS_16101, LSS_RS03440, LSS_RS03435, LSS_RS03430, sixA, LSS_21125, LSS_21875, LSS_22050 -> Mostly uncharacterized, incl. ABC transporter-like, ATP-binding domain, and ABC-type transporter activity
LSS_RS05370, LSS_RS05170, LSS_RS02530, LSS_RS16510, LSS_RS16505, LSS_RS16490, LSS_RS16485, LSS_RS16480, LSS_RS16475, LSS_RS16470, LSS_06250, LSS_RS01560, LSS_08029, LSS_RS09765, LSS_RS09775, LSS_RS09785, LSS_RS09790, LSS_RS09795, LSS_RS09800, LSS_RS09805, LSS_RS09810, LSS_09713, lmtA, LSS_RS04395, LSS_16101, LSS_RS03440, LSS_RS03435, LSS_RS03430, sixA, LSS_21125, LSS_22050 -> Mostly uncharacterized, incl. ABC-type transporter activity, and ABC-type uncharacterized transport system
LSS_RS05370, LSS_RS16510, LSS_RS16505, LSS_RS16490, LSS_RS16485, LSS_RS16480, LSS_RS16475, LSS_RS16470, LSS_06250, LSS_RS09765, LSS_RS09775, LSS_RS09785, LSS_RS09790, LSS_RS09795, LSS_RS09800, LSS_RS09805, LSS_RS09810, LSS_09713, lmtA, LSS_22050 -> Mixed, incl. ABC-2 family transporter protein, and ABC-type uncharacterized transport system
LSS_RS05370, LSS_RS09765, LSS_RS09775, LSS_RS09785, LSS_RS09790, LSS_RS09795, LSS_RS09800, LSS_RS09805, LSS_RS09810, LSS_22050 -> Mixed, incl. Methyltransferase domain 25, and ABC-2 family transporter protein
LSS_RS09790, LSS_RS09795, LSS_RS09800, LSS_RS09805, LSS_RS09810 -> Mixed, incl. ABC-2 family transporter protein, and ABC-type uncharacterized transport system
prfB, LSS_RS02375, valS, LSS_17560, LSS_17565 -> Mixed, incl. Peptide chain release factor, and Aminoacyl-tRNA synthetase, class Ia
LSS_RS16505, LSS_RS16490, LSS_RS16485, LSS_RS16480, LSS_RS16475, LSS_RS16470 -> Mixed, incl. ABC-2 family transporter protein, and ABC-type uncharacterized transport system
LSS_RS05170, LSS_RS02530, LSS_RS01560, LSS_08029, LSS_RS04395, LSS_16101, LSS_RS03440, LSS_RS03435, LSS_RS03430, sixA, LSS_21125 -> Mixed, incl. Parallel beta-helix repeat, and 4Fe-4S single cluster domain of Ferredoxin I
LSS_RS05170, LSS_RS02530, LSS_RS01560, LSS_08029, LSS_RS04395, LSS_16101 -> Parallel beta-helix repeat, and 4Fe-4S single cluster domain of Ferredoxin I
LSS_RS03440, LSS_RS03435, LSS_RS03430, sixA, LSS_21125 -> Mixed, incl. Protein histidine phosphatase activity, and Metal-dependent hydrolase HDOD
LSS_RS05780, LSS_RS21285, LSS_RS16720, LSS_RS16715, LSS_RS16705, LSS_RS16700, LSS_RS16695, LSS_RS16690, LSS_RS16685, LSS_06010, LSS_RS08905, LSS_RS08910, LSS_RS08915, LSS_RS08920, LSS_RS11935, LSS_RS11930, LSS_21875 -> Mostly uncharacterized, incl. Chitinase II, and DJ-1/PfpI
LSS_RS16720, LSS_RS16715, LSS_RS16705, LSS_RS16700, LSS_RS16695, LSS_RS16690 -> Mixed, incl. Chitinase II, and ABC-2 transporter
LSS_RS08905, LSS_RS08910, LSS_RS08915, LSS_RS08920, LSS_21875 -> Mixed, incl. DJ-1/PfpI, and Telomere recombination
pcnB, LSS_RS10725, LSS_RS10735, LSS_02369, LSS_RS10740, LSS_RS10745, hfq, miaA, LSS_RS10760, pdxJ, LSS_RS17975, LSS_RS17970, bpt, LSS_RS08185, LSS_RS08190, LSS_RS08195, LSS_RS08200, LSS_12327, LSS_12337, LSS_RS11960, mgsA, LSS_13729, pdxH, LSS_22330, LSS_23295 -> Mostly uncharacterized, incl. Poly A polymerase head domain, and Pyridoxine biosynthesis
LSS_RS10725, LSS_RS10735, LSS_02369, LSS_RS10740, LSS_RS10745, hfq, miaA, LSS_RS10760, pdxJ, pdxH -> Mixed, incl. Pyridoxine biosynthesis, and Nucleotidyl transferase
LSS_RS10740, LSS_RS10745, hfq, miaA, LSS_RS10760 -> Mixed, incl. Nucleotidyl transferase, and LSM domain superfamily
pcnB, bpt, LSS_RS08185, LSS_RS08190, LSS_RS08195, LSS_RS08200, LSS_12327, LSS_12337, LSS_RS11960, mgsA, LSS_13729 -> Mixed, incl. Poly A polymerase head domain, and Cellular macromolecule catabolic process
bpt, LSS_RS08185, LSS_RS08190, LSS_RS08195, LSS_12327 -> Mixed, incl. Leucyltransferase activity, and RNA-DNA hybrid ribonuclease activity
LSS_RS05115, LSS_RS05110, rsmI-2, LSS_RS05100, LSS_RS05095, LSS_RS03875, LSS_05238, LSS_RS03880, LSS_RS03885, dkgA, LSS_RS16385, LSS_RS17440, htpG, LSS_RS17430, batC, batB, batA, LSS_RS17410, LSS_RS17405, LSS_RS17400, LSS_08404, LSS_08409, LSS_RS17390, LSS_08424, LSS_RS18490, LSS_RS18485, LSS_RS18470, LSS_RS18465, LSS_08964, LSS_RS18460, LSS_RS18455, LSS_RS18450, LSS_RS09990, LSS_RS09995, LSS_RS10000, LSS_09938, LSS_RS10020, LSS_23350 -> Mostly uncharacterized, incl. Von Willebrand factor A-like domain superfamily, and Aldo-keto reductase
LSS_RS05115, LSS_RS05110, rsmI-2, LSS_RS05100, LSS_RS05095, LSS_RS03875, LSS_05238, LSS_RS03880, LSS_RS03885, LSS_RS17440, htpG, LSS_RS17430, batC, batB, batA, LSS_RS17410, LSS_RS17405, LSS_RS17400, LSS_08404, LSS_08409, LSS_RS17390, LSS_08424 -> Mostly uncharacterized, incl. Von Willebrand factor A-like domain superfamily, and rRNA 2-O-methylation
LSS_RS17440, htpG, LSS_RS17430, batC, batB, batA, LSS_RS17410, LSS_RS17405, LSS_RS17400, LSS_08404, LSS_08409, LSS_RS17390 -> Mixed, incl. Von Willebrand factor A-like domain superfamily, and Tetratricopeptide repeat
LSS_RS17430, batC, batB, batA, LSS_RS17405, LSS_RS17400 -> Von Willebrand factor A-like domain superfamily, and Tetratricopeptide repeat
LSS_RS05095, LSS_RS03875, LSS_05238, LSS_RS03880, LSS_RS03885 -> Mixed, incl. Zinc-binding dehydrogenase, and Thioesterase domain
dkgA, LSS_RS16385, LSS_RS18490, LSS_RS18485, LSS_RS18470, LSS_RS18465, LSS_08964, LSS_RS18460, LSS_RS18455, LSS_RS18450, LSS_RS09990, LSS_RS09995, LSS_RS10000, LSS_09938, LSS_RS10020, LSS_23350 -> Mostly uncharacterized, incl. Aldo-keto reductase, and Glycosyl hydrolase, all-beta
lon, clpB, LSS_RS01740, tig, clpP, clpX, clpP-2, LSS_RS08470, hslU, hslV, xerC, pth, LSS_RS08440, groS, groEL, hrcA, grpE, dnaK, dnaJ -> Chaperone, and ATP-dependent peptidase activity
LSS_RS18470, LSS_RS18465, LSS_08964, LSS_RS18460, LSS_RS18450 -> Mixed, incl. NagB/RpiA transferase-like, and Lipid degradation
lon, clpB, LSS_RS01740, tig, clpP, clpX, clpP-2, groS, groEL, hrcA, grpE, dnaK, dnaJ -> Chaperone, and Clp protease
LSS_RS18455, LSS_RS09990, LSS_RS09995, LSS_RS10000, LSS_09938, LSS_RS10020 -> Mixed, incl. Aldo-keto reductase, and Glycosyl hydrolase, all-beta
LSS_RS10890, LSS_RS11655, LSS_RS02525, LSS_RS02645, LSS_RS03895, LSS_RS17955, LSS_08304, LSS_08309, LSS_RS01305, LSS_RS01300, LSS_RS18665, LSS_RS18660, LSS_RS18655, LSS_RS16020, sph, LSS_RS08825, LSS_RS08830, LSS_RS08835, LSS_RS08840, LSS_RS08845, LSS_RS12435, LSS_RS03765, LSS_15516, sufU, LSS_RS03755, LSS_RS03750, sufD, sufC, LSS_RS12095, sufB, LSS_21170, LSS_RS12345 -> Mixed, incl. Iron-sulfur cluster assembly, and Protein of unknown function DUF1561
LSS_RS10890, LSS_RS11655, LSS_RS02645, LSS_RS03895, LSS_RS17955, LSS_RS18665, LSS_RS18660, LSS_RS18655, sph, LSS_RS08825, LSS_RS08830, LSS_RS08835, LSS_RS08840, LSS_RS08845, LSS_RS12435, LSS_RS03765, LSS_15516, sufU, LSS_RS03755, LSS_RS03750, sufD, sufC, LSS_RS12095, sufB, LSS_21170, LSS_RS12345 -> Mixed, incl. Iron-sulfur cluster assembly, and Protein of unknown function DUF1561
LSS_RS10890, LSS_RS02645, LSS_RS17955, LSS_RS08830, LSS_RS12435, LSS_RS03765, LSS_15516, sufU, LSS_RS03755, LSS_RS03750, sufD, sufC, LSS_RS12095, sufB, LSS_21170, LSS_RS12345 -> Mixed, incl. Iron-sulfur cluster assembly, and Aminotransferase class V domain
LSS_RS02645, LSS_RS17955, LSS_RS12435, LSS_RS03765, sufU, LSS_RS03755, LSS_RS03750, sufD, sufC, sufB -> Iron-sulfur cluster assembly, and Aminotransferase class V domain
groS, groEL, hrcA, grpE, dnaK, dnaJ -> ATP-dependent protein folding chaperone, and Stress response
LSS_RS17955, sufU, LSS_RS03755, sufD, sufC -> Aminotransferase class V domain, and NifU-like N terminal domain
LSS_RS18665, LSS_RS18660, LSS_RS18655, LSS_RS08825, LSS_RS08835, LSS_RS08840, LSS_RS08845 -> Mixed, incl. Lysyl-tRNA synthetase, class II, C-terminal, and Outer membrane protein, bacterial
LSS_08304, LSS_08309, LSS_RS01305, LSS_RS01300, sph -> Mixed, incl. Sphingolipid metabolism
LSS_RS14415, mqnA, LSS_RS05465, mqnC, LSS_01632, mqnD, mutY, rfaD, LSS_RS08515, LSS_RS08510, ubiA, ubiX, LSS_21825, LSS_21835, LSS_RS08545, LSS_RS14425 -> Mixed, incl. Ubiquinone and other terpenoid-quinone biosynthesis, and Helix-hairpin-helix motif
